MapMan bin: Coenzyme metabolism > tetrahydrofolate metabolism > tetrahydrofolate (THF) interconversions > 5,10-methenyl-THF synthetase
Species: Beta vulgaris
Database: MapMan bin assignment (PLAZA 5.0)
Identifier: 7.5.7.3
Parent bin: Coenzyme metabolism > tetrahydrofolate metabolism > tetrahydrofolate (THF) interconversions

Genes assigned to this bin (1):
- EL10Ac1g01586
